Organism: Olea europaea
Source: MapMan bin assignment (PLAZA 5.0)

Genes assigned to this bin (7):
Oeu063380.1, Oeu030466.1, Oeu027336.1, Oeu051630.1, Oeu057634.1, Oeu033559.1, Oeu023921.1

MapMan bin: Nutrient uptake > metal homeostasis > iron > iron storage > non-haem ferritin
Identifier: 25.4.2.4.1
Parent bin: Nutrient uptake > metal homeostasis > iron > iron storage
